MapMan bin: Chromatin organisation > histone chaperone activities > CAF1 histone chaperone complex > component CAF1c/MSI
Species: Physcomitrium patens
Database: MapMan bin assignment (PLAZA 5.0)
Identifier: 12.2.1.3
Parent bin: Chromatin organisation > histone chaperone activities > CAF1 histone chaperone complex

Genes assigned to this bin (2):
- LOC112274671 (histone-binding protein MSI1)
- LOC112291979 (WD-40 repeat-containing protein MSI4)
